Chromatin organisation > histone chaperone activities > FACT histone chaperone complex > component SSRP
Allium sativum, MapMan bin assignment (PLAZA 5.0)

Identifier: 12.2.2.2
Parent bin: Chromatin organisation > histone chaperone activities > FACT histone chaperone complex

Genes assigned to this bin (5):
Asa4G05158, Asa4G04715, Asa2G01234, Asa4G05192, Asa5G01928
